FMN biosynthesis in Maritalea myrionectae

Class: Cofactor biosynthesis. Proteins placed by automatic annotation (unreviewed entries).

Sub-pathway: FMN from riboflavin (ATP route)
Step 1 of 1: riboflavin kinase (EC 2.7.1.26); FAD synthase (EC 2.7.7.2). Genes: MXMO3_02801 (A0A2R4MH14)
  riboflavin + ATP = FMN + ADP + H(+) [RHEA:14357]
  FMN + ATP + H(+) = FAD + diphosphate [RHEA:17237]
